Organism: Physcomitrium patens
Source: MapMan bin assignment (PLAZA 5.0)

PPP Fe-Zn-dependent families (62):
- LOC112288243 (serine/threonine-protein phosphatase PP1 isozyme 1)
- LOC112287721 (serine/threonine-protein phosphatase BSL2 homolog)
- LOC112282668 (serine/threonine-protein phosphatase BSL3)
- LOC112291877
- LOC112288135 (serine/threonine-protein phosphatase 5)
- LOC112274464
- LOC112285862
- LOC112288840
- LOC112292237 (serine/threonine-protein phosphatase 7)
- LOC112293331 (serine/threonine-protein phosphatase BSL3)
- LOC112277736 (serine/threonine-protein phosphatase PP2A-2 catalytic subunit)
- LOC112293901
- LOC112277613 (shewanella-like protein phosphatase 1)
- LOC112285117 (phytochrome-associated serine/threonine-protein phosphatase)
- LOC112284632 (serine/threonine-protein phosphatase PP1 isozyme 1)
- LOC112274949
- LOC112281391 (uncharacterized LOC112281391)
- LOC112280028 (uncharacterized LOC112280028)
- Pp3c11_22244
- LOC112285908 (serine/threonine-protein phosphatase PP-X isozyme 2)
- LOC112277143 (serine/threonine-protein phosphatase PP2A-2 catalytic subunit)
- LOC112293505 (uncharacterized LOC112293505)
- Pp3c16_8111
- Pp3c8_1590
- LOC112278443 (uncharacterized LOC112278443)
- LOC112276124
- Pp3c8_1595
- LOC112295582
- LOC112277123
- LOC112275765
- LOC112283448 (putative serine/threonine-protein phosphatase 2A regulatory subunit B'' subunit TON2)
- LOC112277042 (serine/threonine-protein phosphatase PP-X isozyme 2)
- LOC112281396 (uncharacterized LOC112281396)
- LOC112287603 (serine/threonine-protein phosphatase BSL3)
- LOC112278804
- Pp3c17_15690
- LOC112277855 (uncharacterized LOC112277855)
- LOC112284963
- Pp3c17_15560
- LOC112295956
- Pp3c11_22240
- LOC112285232 (serine/threonine-protein phosphatase 5)
- LOC112278913 (serine/threonine-protein phosphatase PP1 isozyme 1)
- LOC112293092 (shewanella-like protein phosphatase 1)
- LOC112275039 (serine/threonine-protein phosphatase 7)
- LOC112289189
- LOC112277397 (serine/threonine-protein phosphatase PP2A catalytic subunit)
- LOC112293808 (serine/threonine-protein phosphatase PP2A catalytic subunit)
- LOC112291434
- LOC112284700 (serine/threonine-protein phosphatase PP1 isozyme 1)
- LOC112286607 (serine/threonine-protein phosphatase 7)
- Pp3c6_29310
- LOC112274379
- LOC112281327 (serine/threonine-protein phosphatase PP2A-2 catalytic subunit)
- Pp3c1_18520
- LOC112289699 (uncharacterized LOC112289699)
- LOC112283747 (uncharacterized LOC112283747)
- Pp3c10_7960
- Pp3c20_5600
- LOC112294030
- LOC112294476 (shewanella-like protein phosphatase 2)
- LOC112283566 (serine/threonine-protein phosphatase BSL3)

PPM/PP2C Mn/Mg-dependent families (38):
- LOC112274707 (putative protein phosphatase 2C 59)
- LOC112274887 (putative protein phosphatase 2C 46)
- LOC112275875 (putative protein phosphatase 2C 57)
- LOC112277464 (putative protein phosphatase 2C 57)
- LOC112278520 (putative protein phosphatase 2C 58)
- LOC112278800 (putative protein phosphatase 2C 33)
- LOC112279160 (putative protein phosphatase 2C 5)
- LOC112279393 (putative protein phosphatase 2C 5)
- LOC112280459 (putative protein phosphatase 2C 60)
- LOC112280523 (putative protein phosphatase 2C 17)
- LOC112281285 (putative protein phosphatase 2C 11)
- LOC112282962 (putative protein phosphatase 2C 17)
- LOC112284218 (protein phosphatase 2C 51)
- LOC112284590 (putative protein phosphatase 2C 79)
- LOC112284839 (putative protein phosphatase 2C 58)
- LOC112285461 (putative protein phosphatase 2C 57)
- LOC112285785 (putative protein phosphatase 2C 4)
- LOC112286481 (putative protein phosphatase 2C 15)
- LOC112287029 (putative protein phosphatase 2C 40)
- LOC112288133 (protein phosphatase 2C 51)
- LOC112288432 (putative protein phosphatase 2C 5)
- LOC112288665 (putative protein phosphatase 2C 28)
- LOC112288999 (putative protein phosphatase 2C 5)
- LOC112290835 (putative protein phosphatase 2C 5)
- LOC112290880 (putative protein phosphatase 2C 11)
- LOC112291697 (putative protein phosphatase 2C 33)
- LOC112291698 (putative protein phosphatase 2C 33)
- LOC112292419 (putative protein phosphatase 2C 40)
- LOC112293620 (uncharacterized LOC112293620)
- LOC112294045 (putative protein phosphatase 2C 28)
- LOC112294929 (putative protein phosphatase 2C 46)
- LOC112295299 (putative protein phosphatase 2C 59)
- LOC112296147 (putative protein phosphatase 2C 46)
- Pp3c17_17850
- Pp3c3_31080
- Pp3c3_31091
- Pp3c6_3580
- Pp3c7_19410

MapMan bin: Protein modification > phosphorylation > protein serine/threonine phosphatase superfamily
Identifier: 18.4.25
Parent bin: Protein modification > phosphorylation
Child terms with annotated genes: Protein modification > phosphorylation > protein serine/threonine phosphatase superfamily > PPP Fe-Zn-dependent phosphatase families (62); Protein modification > phosphorylation > protein serine/threonine phosphatase superfamily > PPM/PP2C Mn/Mg-dependent phosphatase families (38)
